Purine salvage in Dehalogenimonas etheniformans GP

Genome GCF_014672715.2 (Chloroflexota); 2 of 5 orthologous groups present.

- XapA, Purine nucleoside phosphorylase (COG0005; EC 2.4.2.1): HX448_RS01265 (WP_102331301.1, 288 aa)
  (1) a purine D-ribonucleoside + phosphate = a purine nucleobase + alpha-D-ribose 1-phosphate. (2) a purine 2'-deoxy-D-ribonucleoside + phosphate = a purine nucleobase + 2-deoxy-alpha-D-ribose 1-phosphate
- HptA, Hypoxanthine-guanine phosphoribosyltransferase (COG0634; EC 2.4.2.8): HX448_RS04970 (WP_226846860.1, 186 aa), HX448_RS08135 (WP_102331775.1, 481 aa)
  IMP + diphosphate = hypoxanthine + 5-phospho-alpha-D-ribose 1-diphosphate
Not found in this genome: DeoD (COG0813), Apt (COG0503), Hpt1 (COG2236)
